Coenzyme metabolism > pyridoxalphosphate biosynthesis
Trifolium pratense, MapMan bin assignment (PLAZA 5.0)

Identifier: 7.7
Parent bin: Coenzyme metabolism
Child terms with annotated genes: Coenzyme metabolism > pyridoxalphosphate biosynthesis > pyridoxal 5'-phosphate synthase complex (3); Coenzyme metabolism > pyridoxalphosphate biosynthesis > salvage biosynthetic pathway (1)

Coenzyme metabolism > pyridoxalphosphate biosynthesis > pyridoxal 5'-phosphate synthase complex (3):
TPR.G17696 TPR.G4575 TPR.G13337

Coenzyme metabolism > pyridoxalphosphate biosynthesis > salvage biosynthetic pathway (1):
TPR.G3482
